7,8-dihydroneopterin triphosphate biosynthesis in Fukomys damarensis

Class: Cofactor biosynthesis. Proteins placed by automatic annotation (unreviewed entries).

Sub-pathway: 7,8-dihydroneopterin triphosphate from GTP
Step 1 of 1: GTP cyclohydrolase I (EC 3.5.4.16). Genes: H920_08854 (A0A091DC80)
  GTP + H2O = 7,8-dihydroneopterin 3'-triphosphate + formate + H(+) [RHEA:17473]
